Organism: Sus scrofa. Proteins placed by automatic annotation (unreviewed entries).

Member: sulfate adenylyltransferase (EC 2.7.7.4); adenylyl-sulfate kinase (EC 2.7.1.25). Genes: PAPSS1 (M3VH94)
  sulfate + ATP + H(+) = adenosine 5'-phosphosulfate + diphosphate [RHEA:18133]
  adenosine 5'-phosphosulfate + ATP = 3'-phosphoadenylyl sulfate + ADP + H(+) [RHEA:24152]
Other members. Genes: PAPSS2 (K7GRA6), PAPSS1 (A0ACM8RBS0)

Pathway: sulfate assimilation (sulfur metabolism) in Sus scrofa.
